Fatty acid activation in Pseudohaliea rubra DSM 19751
Subsystem of EMBL GEMs Pseudohaliea rubra DSM 19751, a genome-scale metabolic model of Pseudohaliea rubra DSM 19751. It holds 5 reactions and 4 genes.
The model file names no subsystems; reactions are grouped by the subsystem or pathway that their identifiers have in BiGG, VMH, KEGG or MetaCyc, so a group may be only a fragment of its pathway.

- ATP + CoA + Hexadecanoate (n-C16:0) -> AMP + Palmitoyl-CoA (n-C16:0CoA) + Diphosphate in the cytosol. Fatty acid  CoA ligase  hexadecanoate (EC 6.2.1.3), encoded by WP_035513751.1 or WP_035513879.1 or WP_084592446.1 or WP_084592554.1.
- ATP + CoA + Hexadecenoate (n-C16:1) -> AMP + Hexadecenoyl-CoA (n-C16:1CoA) + Diphosphate in the cytosol. Fatty acid  CoA ligase  hexadecenoate, encoded by WP_035513751.1 or WP_035513879.1 or WP_084592446.1.
- ATP + CoA + Octadecanoate (n-C18:0) -> AMP + Diphosphate + Stearoyl-CoA (n-C18:0CoA) in the cytosol. Fatty acid  CoA ligase  octadecanoate (EC 6.2.1.3), encoded by WP_084592446.1.
- ATP + CoA + Octadecenoate (n-C18:1) -> AMP + Octadecenoyl-CoA (n-C18:1CoA) + Diphosphate in the cytosol. Fatty acid  CoA ligase  octadecenoate, encoded by WP_035513751.1 or WP_035513879.1 or WP_084592446.1.
- ATP + CoA + Octanoate (n-C8:0) -> AMP + Octanoyl-CoA (n-C8:0CoA) + Diphosphate in the cytosol. Fatty-acid--CoA ligase (octanoate) (EC 6.2.1.3), encoded by WP_084592446.1.